IMP biosynthesis via de novo pathway in Halomonas heilongjiangensis

Class: Purine metabolism. Proteins placed by automatic annotation (unreviewed entries).

Sub-pathway: IMP from 5-formamido-1-(5-phospho-D-ribosyl)imidazole-4-carboxamide
Step 1 of 1: IMP cyclohydrolase (EC 3.5.4.10); phosphoribosylaminoimidazolecarboxamide formyltransferase (EC 2.1.2.3). Genes: purH (C1H66_14225, A0A2N7TKF5)
  IMP + H2O = 5-formamido-1-(5-phospho-D-ribosyl)imidazole-4-carboxamide [RHEA:18445]
  (6R)-10-formyltetrahydrofolate + 5-amino-1-(5-phospho-beta-D-ribosyl)imidazole-4-carboxamide = 5-formamido-1-(5-phospho-D-ribosyl)imidazole-4-carboxamide + (6S)-5,6,7,8-tetrahydrofolate [RHEA:22192]

Sub-pathway: N(1)-(5-phospho-D-ribosyl)glycinamide from 5-phospho-alpha-D-ribose 1-diphosphate
Step 1 of 2: amidophosphoribosyltransferase (EC 2.4.2.14). Genes: purF (C1H66_16440, A0A2N7TJ44)
  5-phospho-beta-D-ribosylamine + L-glutamate + diphosphate = 5-phospho-alpha-D-ribose 1-diphosphate + L-glutamine + H2O [RHEA:14905]
Step 2 of 2: phosphoribosylamine--glycine ligase (EC 6.3.4.13). Genes: purD (C1H66_07855, A0A2N7TP80)
  5-phospho-beta-D-ribosylamine + glycine + ATP = N(1)-(5-phospho-beta-D-ribosyl)glycinamide + ADP + phosphate + H(+) [RHEA:17453]

Sub-pathway: N(2)-formyl-N(1)-(5-phospho-D-ribosyl)glycinamide from N(1)-(5-phospho-D-ribosyl)glycinamide (10-formyl THF route)
Step 1 of 1: phosphoribosylglycinamide formyltransferase 1 (EC 2.1.2.2). Genes: purN (C1H66_16135, A0A2N7TIY8)
  N(1)-(5-phospho-beta-D-ribosyl)glycinamide + (6R)-10-formyltetrahydrofolate = N(2)-formyl-N(1)-(5-phospho-beta-D-ribosyl)glycinamide + (6S)-5,6,7,8-tetrahydrofolate + H(+) [RHEA:15053]

Sub-pathway: 5-amino-1-(5-phospho-D-ribosyl)imidazole from N(2)-formyl-N(1)-(5-phospho-D-ribosyl)glycinamide
Step 1 of 2: phosphoribosylformylglycinamidine synthase (EC 6.3.5.3). Genes: purL (C1H66_08440, A0A2N7TPJ3)
  N(2)-formyl-N(1)-(5-phospho-beta-D-ribosyl)glycinamide + L-glutamine + ATP + H2O = 2-formamido-N(1)-(5-O-phospho-beta-D-ribosyl)acetamidine + L-glutamate + ADP + phosphate + H(+) [RHEA:17129]
Step 2 of 2: phosphoribosylformylglycinamidine cyclo-ligase (EC 6.3.3.1). Genes: purM (C1H66_16130, A0A2N7TIY6)
  2-formamido-N(1)-(5-O-phospho-beta-D-ribosyl)acetamidine + ATP = 5-amino-1-(5-phospho-beta-D-ribosyl)imidazole + ADP + phosphate + H(+) [RHEA:23032]

Sub-pathway: 5-amino-1-(5-phospho-D-ribosyl)imidazole-4-carboxylate from 5-amino-1-(5-phospho-D-ribosyl)imidazole (N5-CAIR route)
Step 1 of 2: 5-(carboxyamino)imidazole ribonucleotide synthase (EC 6.3.4.18). Genes: purK (C1H66_07115, A0A2N7TQ44)
  5-amino-1-(5-phospho-beta-D-ribosyl)imidazole + hydrogencarbonate + ATP = 5-carboxyamino-1-(5-phospho-D-ribosyl)imidazole + ADP + phosphate + 2 H(+) [RHEA:19317]
Step 2 of 2: 5-(carboxyamino)imidazole ribonucleotide mutase (EC 5.4.99.18). Genes: purE (C1H66_07110, A0A2N7TQ41)
  5-carboxyamino-1-(5-phospho-D-ribosyl)imidazole + H(+) = 5-amino-1-(5-phospho-D-ribosyl)imidazole-4-carboxylate [RHEA:13193]

Sub-pathway: 5-amino-1-(5-phospho-D-ribosyl)imidazole-4-carboxamide from 5-amino-1-(5-phospho-D-ribosyl)imidazole-4-carboxylate
Step 1 of 2: phosphoribosylaminoimidazolesuccinocarboxamide synthase (EC 6.3.2.6). Genes: purC (C1H66_08260, A0A2N7TPF5)
  5-amino-1-(5-phospho-D-ribosyl)imidazole-4-carboxylate + L-aspartate + ATP = (2S)-2-[5-amino-1-(5-phospho-beta-D-ribosyl)imidazole-4-carboxamido]succinate + ADP + phosphate + 2 H(+) [RHEA:22628]
Step 2 of 2: adenylosuccinate lyase (EC 4.3.2.2). Genes: C1H66_08985 (A0A2N7TP86)
  (2S)-2-[5-amino-1-(5-phospho-beta-D-ribosyl)imidazole-4-carboxamido]succinate = 5-amino-1-(5-phospho-beta-D-ribosyl)imidazole-4-carboxamide + fumarate [RHEA:23920]
  N(6)-(1,2-dicarboxyethyl)-AMP = fumarate + AMP [RHEA:16853]

Sub-pathway: formate from 10-formyl-5,6,7,8-tetrahydrofolate
Step 1 of 1: formyltetrahydrofolate deformylase (EC 3.5.1.10). Genes: purU (C1H66_15425, A0A2N7TJJ0), purU (C1H66_12535, A0A2N7TLH2)
  (6R)-10-formyltetrahydrofolate + H2O = (6S)-5,6,7,8-tetrahydrofolate + formate + H(+) [RHEA:19833]
